# Starch and sucrose metabolism - Cutibacterium acnes TypeIA2 P.acn31
KEGG pathway pax00500
Organism: Cutibacterium acnes TypeIA2 P.acn31 (Prokaryotes > Bacteria > Actinomycetota > Cutibacterium)
Projected from a reference pathway through KEGG orthologs, so not all of it need apply to this organism.
Class: Metabolism > Carbohydrate metabolism

Glycogen degradation, glycogen => glucose-6P (module M00855, complete in this genome)
1. Starch => D-Glucose 1-phosphate. Starch + Orthophosphate <=> Amylose + D-Glucose 1-phosphate (R02111, EC 2.4.1.1). Catalysed by glycogen phosphorylase: TIA2EST36_00400; 4-alpha-glucanotransferase: TIA2EST36_08240; glycogen debranching enzyme: TIA2EST36_05510.
2. D-Glucose 1-phosphate <=> D-Glucose 6-phosphate (R08639, EC 5.4.2.2). Catalysed by phosphoglucomutase: TIA2EST36_05460.

Glycogen biosynthesis, glucose-1P => glycogen/starch (module M00854, partly present)
1. D-Glucose 1-phosphate => UDP-glucose. UTP + D-Glucose 1-phosphate <=> Diphosphate + UDP-glucose (R00289, EC 2.7.7.9). Catalysed by UTP--glucose-1-phosphate uridylyltransferase: TIA2EST36_02410.
2. UDP-glucose => Amylose. Reaction R00292. No gene is listed for this step.
3. From the substrate of step 1: D-Glucose 1-phosphate => ADP-glucose. ATP + D-Glucose 1-phosphate <=> Diphosphate + ADP-glucose (R00948, EC 2.7.7.27). Catalysed by glucose-1-phosphate adenylyltransferase: glgC (TIA2EST36_03205).
4. ADP-glucose => Amylose. Reaction R02421. No gene is listed for this step.
5. Amylose <=> Starch (R02110, EC 2.4.1.18). Catalysed by 1,4-alpha-glucan branching enzyme: TIA2EST36_05490.

Further reactions
D-Glucose => D-Glucose 6-phosphate. ATP + D-Glucose <=> ADP + D-Glucose 6-phosphate (R00299, EC 2.7.1.2). Catalysed by glucokinase: TIA2EST36_03625.
D-Glucose 6-phosphate <=> D-Fructose 6-phosphate (R00771, EC 5.3.1.9). Catalysed by glucose-6-phosphate isomerase: pgi (TIA2EST36_10380).
UDP-glucose + D-Glucose 6-phosphate => alpha,alpha'-Trehalose 6-phosphate. UDP-glucose + alpha-D-Glucose 6-phosphate <=> UDP + alpha,alpha'-Trehalose 6-phosphate (R02737, EC 2.4.1.15). Catalysed by trehalose 6-phosphate synthase: TIA2EST36_04750.
alpha,alpha'-Trehalose 6-phosphate => alpha,alpha-Trehalose. alpha,alpha'-Trehalose 6-phosphate + H2O <=> alpha,alpha-Trehalose + Orthophosphate (R02778, EC 3.1.3.12). Catalysed by trehalose 6-phosphate phosphatase: TIA2EST36_04755.
alpha,alpha-Trehalose => alpha,alpha'-Trehalose 6-phosphate. alpha,alpha-Trehalose + Protein N(pi)-phospho-L-histidine <=> alpha,alpha'-Trehalose 6-phosphate + Protein histidine (R02780, EC 2.7.1.201). Catalysed by sugar PTS system EIIA component: TIA2EST36_01480, TIA2EST36_03400.
D-Glucose 1-phosphate + ADP-glucose => alpha-Maltose 1-phosphate. ADP-glucose + D-Glucose 1-phosphate <=> ADP + alpha-Maltose 1-phosphate (R11530, EC 2.4.1.342). Catalysed by alpha-maltose-1-phosphate synthase: TIA2EST36_03200.
alpha-Maltose 1-phosphate => Amylose. alpha-Maltose 1-phosphate + Amylose(n) <=> Orthophosphate + Amylose(n+2) (R09994, EC 2.4.99.16). Catalysed by starch synthase (maltosyl-transferring): TIA2EST36_05505.
Cellobiose => 6-Phospho-beta-D-glucosyl-(1,4)-D-glucose. Protein N(pi)-phospho-L-histidine + Cellobiose <=> Protein histidine + 6-Phospho-beta-D-glucosyl-(1,4)-D-glucose (R11172, EC 2.7.1.205). Catalysed by cellobiose PTS system EIIA component: TIA2EST36_05675; cellobiose PTS system EIIB component: TIA2EST36_05665; cellobiose PTS system EIIC component: TIA2EST36_05670.
6-Phospho-beta-D-glucosyl-(1,4)-D-glucose => D-Glucose 6-phosphate + D-Glucose. 6-Phospho-beta-D-glucosyl-(1,4)-D-glucose + H2O <=> D-Glucose + D-Glucose 6-phosphate (R00839, EC 3.2.1.86). Catalysed by 6-phospho-beta-glucosidase: TIA2EST36_00300; 6-phospho-beta-glucosidase: TIA2EST36_05660.
Starch <=> Dextrin + Maltose (R02112, EC 3.2.1.1, 3.2.1.133). Catalysed by cyclomaltodextrinase / maltogenic alpha-amylase / neopullulanase: TIA2EST36_02945; maltose alpha-D-glucosyltransferase / alpha-amylase: TIA2EST36_05500.
Maltose => D-Glucose. Maltose + H2O <=> 2 D-Glucose (R00028, EC 3.2.1.20). Catalysed by alpha-glucosidase: TIA2EST36_07980, TIA2EST36_11410.
Maltose <=> alpha,alpha-Trehalose (R01557, EC 5.4.99.16). Catalysed by maltose alpha-D-glucosyltransferase / alpha-amylase: TIA2EST36_05500.
Maltose => Maltose 6'-phosphate. Protein N(pi)-phospho-L-histidine + Maltose <=> Protein histidine + Maltose 6'-phosphate (R04111, EC 2.7.1.208). Catalysed by sugar PTS system EIIA component: TIA2EST36_01480, TIA2EST36_03400.
Maltose => D-Glucose + Amylose. Amylose + n D-Glucose <=> n Maltose (R05196, EC 2.4.1.25). Catalysed by 4-alpha-glucanotransferase: TIA2EST36_08240.
Maltose => alpha-Maltose 1-phosphate. ATP + Maltose <=> ADP + alpha-Maltose 1-phosphate (R09945, EC 2.7.1.175). Catalysed by maltokinase: TIA2EST36_05495.
Cyclomaltodextrin => Maltodextrin. Cyclomaltodextrin + H2O <=> Maltodextrin (R03122, EC 3.2.1.54). Catalysed by cyclomaltodextrinase / maltogenic alpha-amylase / neopullulanase: TIA2EST36_02945.
Maltodextrin => Maltose. Maltodextrin + H2O <=> Maltose (R11262, EC 3.2.1.1, 3.2.1.133). Catalysed by cyclomaltodextrinase / maltogenic alpha-amylase / neopullulanase: TIA2EST36_02945; maltose alpha-D-glucosyltransferase / alpha-amylase: TIA2EST36_05500.
Sucrose => D-Glucose + D-Fructose. Sucrose + H2O <=> D-Fructose + D-Glucose (R00801, EC 3.2.1.20). Catalysed by alpha-glucosidase: TIA2EST36_07980, TIA2EST36_11410.
Sucrose => Sucrose 6-phosphate. Sucrose + Protein N(pi)-phospho-L-histidine <=> Sucrose 6-phosphate + Protein histidine (R00811, EC 2.7.1.211). Catalysed by sucrose PTS system EIIBCA or EIIBC component: TIA2EST36_05640.
Sucrose => D-Fructose + Amylose. Sucrose + Amylose <=> D-Fructose + Amylose (R01823, EC 2.4.1.4). Catalysed by amylosucrase: TIA2EST36_04445.

Modules complete in this genome
Glycogen degradation, glycogen => glucose-6P (M00855)
